Cytoskeleton organisation > microtubular network > microtubule Tubulin heterodimer formation > gamma-Tubulin Ring Complex (gamma-TuRC) > component GCP6
Arabidopsis thaliana, MapMan bin assignment (MapMan store resource 532)

Identifier: 20.1.2.1.6
Parent bin: Cytoskeleton organisation > microtubular network > microtubule Tubulin heterodimer formation > gamma-Tubulin Ring Complex (gamma-TuRC)

Genes assigned to this bin (1):
- AT3G43610 (Spc97 / Spc98 family of spindle pole body (SBP) component)
